Pathway: Mannose type O-glycan biosynthesis - Kocuria flava
KEGG pathway kfv00515
Organism: Kocuria flava (Prokaryotes > Bacteria > Actinomycetota > Kocuria)
Genes are placed on KEGG's reference pathway by orthology. The organism may not use every step.
Class: Metabolism > Glycan biosynthesis and metabolism

Reactions:
* Dolichyl phosphate D-mannose + [Protein]-L-serine => (Man)1 (Ser/Thr)1. Dolichyl phosphate D-mannose + [Protein]-L-serine <=> Dolichyl phosphate + G13027 (R07620, EC 2.4.1.109). Catalysed by dolichyl-phosphate-mannose-protein mannosyltransferase: AS188_07195.
